One subsystem of AGORA2 Paeniclostridium sordellii R31809, a genome-scale metabolic model of Paeniclostridium sordellii R31809, version 2.01: 11 reactions and 11 genes.
Reactions are grouped by the subsystem they have in other AGORA2 strains.

reaction | equation | compartment | EC | gene rule | PMID
aspartate-semialdehyde dehydrogenase | L-Aspartate 4-semialdehyde + NADP+ + phosphate <-> 4-Phospho-L-aspartate + H+ + NADPH | cytoplasm | 1.2.1.11 | Paeniclostridium_sordellii_R31809__.RAST.CDS.553 | -
aspartate kinase | L-aspartate + ATP <-> 4-Phospho-L-aspartate + ADP | cytoplasm | 2.7.2.4 | Paeniclostridium_sordellii_R31809__.RAST.CDS.418 | -
Phosphoserine Phosphatase (L-Serine) | H2O + O-Phospho-L-serine -> phosphate + L-serine | cytoplasm | 3.1.3.3 | Paeniclostridium_sordellii_R31809__.RAST.CDS.3241 | -
Glycine Hydroxymethyltransferase, Reversible | L-serine + 5,6,7,8-Tetrahydrofolate <-> Glycine + H2O + 5,10-Methylenetetrahydrofolate | cytoplasm | 2.1.2.1 | Paeniclostridium_sordellii_R31809__.RAST.CDS.2990 | -
glycine-cleavage complex | Glycine + H+ + Lipoylprotein -> S-Aminomethyldihydrolipoylprotein + CO2 | cytoplasm | 1.4.4.2 | Paeniclostridium_sordellii_R31809__.RAST.CDS.664 or Paeniclostridium_sordellii_R31809__.RAST.CDS.663 | -
glycine cleavage complex | S-Aminomethyldihydrolipoylprotein + 5,6,7,8-Tetrahydrofolate -> Dihydrolipolprotein + 5,10-Methylenetetrahydrofolate + Ammonium | cytoplasm | 2.1.2.10 | unknown gene and Paeniclostridium_sordellii_R31809__.RAST.CDS.2921 | -
glycine-cleavage complex | Dihydrolipolprotein + NAD+ -> H+ + Lipoylprotein + NADH | cytoplasm | 1.8.1.4 | Paeniclostridium_sordellii_R31809__.RAST.CDS.2915 or (unknown gene and Paeniclostridium_sordellii_R31809__.RAST.CDS.2921) or (Paeniclostridium_sordellii_R31809__.RAST.CDS.2921 and Paeniclostridium_sordellii_R31809__.RAST.CDS.663 and Paeniclostridium_sordellii_R31809__.RAST.CDS.664) | -
glycine C-acetyltransferase | Acetyl-CoA + Glycine <-> L-2-amino-3-oxobutanoic acid + CoA | cytoplasm | 2.3.1.29 | Paeniclostridium_sordellii_R31809__.RAST.CDS.3310 | -
L-threonine dehydrogenase | NAD+ + L-threonine -> L-2-amino-3-oxobutanoic acid + H+ + NADH | cytoplasm | 1.1.1.103 | Paeniclostridium_sordellii_R31809__.RAST.CDS.3309 | -
L-Threonine Deaminase | L-threonine -> 2-Oxobutanoate + Ammonium | cytoplasm | 4.3.1.19 | Paeniclostridium_sordellii_R31809__.RAST.CDS.187 | -
2-Oxobutanoate Dehydrogenase, Cytosolic | 2-Oxobutanoate + CoA + NAD+ -> CO2 + NADH + Propanoyl-CoA | cytoplasm | - | - | -

Subsystem: Glycine, serine, alanine, and threonine metabolism